A KEGG organism pathway
Organism: Alkalicella caledoniensis (Prokaryotes > Bacteria > Clostridia > Alkalicella)
The steps and any description are KEGG's general ones. This genome's genes are matched to them by orthology.

Genes:
  HYG86_15810: D-alanine--D-alanine ligase [K01921; EC 6.3.2.4]
  HYG86_02875: hypothetical protein [K01921; EC 6.3.2.4]
  alr (HYG86_07140): alanine racemase [K01775; EC 5.1.1.1]
  HYG86_16750: UDP-N-acetylmuramoyl-tripeptide--D-alanyl-D-alanine ligase [K01929; EC 6.3.2.10]
  HYG86_01250: YheC/YheD family protein [K01929; EC 6.3.2.10]
  HYG86_02970: hypothetical protein [K01929; EC 6.3.2.10]
  HYG86_16755: phospho-N-acetylmuramoyl-pentapeptide-transferase [K01000; EC 2.7.8.13]
  HYG86_12820: undecaprenyldiphospho-muramoylpentapeptide beta-N-acetylglucosaminyltransferase [K02563; EC 2.4.1.227]
  HYG86_03835: M15 family metallopeptidase [K07260; EC 3.4.17.14]
  HYG86_07250: M15 family metallopeptidase [K07260; EC 3.4.17.14]

The pathway described above: Vancomycin resistance - Alkalicella caledoniensis
KEGG pathway acae01502
Class: Human Diseases > Drug resistance: antimicrobial
